vernolate biosynthesis II

Organism: Saccharum spontaneum
Source: WildsugarcaneCyc enzyme list, placed on PMN pathways by enzyme name (computationally predicted pathway/genome database)

Identifier: PWY-7634
Synonyms: vernolic acid biosynthesis II
Pathway class: Vernolate Biosynthesis
Linked pathways: a [glycerolipid]-linoleate -> linoleate biosynthesis I (plants)
Expected taxonomic range: Viridiplantae
Expected taxonomic range: Viridiplantae
References: PMID 8267615, 8489257, 11842164, 9572738

Summary (from the reference record of this pathway):
General Background Vernolate (vernolic acid) is an unusual fatty acid with an 18-carbon chain that contains a cis double bond at position 9 and an epoxy group at positions 12-13. This unusual fatty acid is found in high concentration (from 60 up to 75%) in seed oils of several Asteraceae genera, including Stokesia, Vernonia, and Crepis [PMID 7033990], as well as certain Euphorbiaceae species such as Euphorbia lagascae and Bernardia pulchella. Small amount of vernolate and related epoxy fatty acids are also found in Avena sativa (white oat) [PMID 18707115]. Epoxy fatty acids are valuable products and are widely used as plastisizers. The ability of the epoxy group to crosslink makes vernolate-containing oils useful in adhesives and coating materials such as paint. It can also be used as a precursor of monomeric components of nylon-11 and nylon-12. Several types of enzymes have been reported to catalyze the synthesis of vernolate from linoleate. In Crepis palaestina a fatty acid desaturase-like enzyme is responsible for the epoxidation (see vernolate biosynthesis I) [PMID 9572738]. In the plant Euphorbia lagascae two different enzymes have been described - a peroxygenase that can epoxidize free linoleate to generate vernolate [PMID 8267615, 21784965] (see vernolate biosynthesis III), and a cytochrome P450 enzyme (this pathway). About This Pathway The cytochrome P450 has been reported to act on linoleate bound to phosphatidylcholine [PMID 8489257] as well as on free linoleate [PMID 8267615]. A cDNA encoding the enzyme, CYP726A1, was isolated from Euphorbia lagascae and heterologously expressed in yeast, confirming its proposed activity [PMID 11842164]. Its epoxygenase activity was demonstrated in an in vitro enzyme assay with the labeled substrate sn-1-palmitoyl-sn-2-[1[14C]linoleoyl-phosphatidylcholine. The epoxygenase activity was also demonstrated in an in vivo assay of the transgenic yeast cells when the growth medium was supplied with either linoleate or α-linolenate [PMID 11842164].

Steps:
1. 1-palmitoyl-2-linoleoyl-phosphatidylcholine + a reduced [NADPH-hemoprotein reductase] + dioxygen => 1-palmitoyl-2-vernoloyl-phosphatidylcholine + an oxidized [NADPH-hemoprotein reductase] + H2O (EC 1.14.14.M33; RXN-11671)
   enzyme: linoleate epoxidase, encoded by SSPON.01G0021280-1A, SSPON.01G0021280-1P, SSPON.01G0021280-2P, SSPON.01G0021280-3P, SSPON.01G0021290-1A, SSPON.04G0030020-2D, SSPON.05G0012080-1A, SSPON.06G0023880-3D, SSPON.02G0012520-1A, SSPON.05G0012080-1T, SSPON.05G0012080-2B, SSPON.03G0036290-1B, SSPON.02G0012520-2B, SSPON.05G0012080-3D, SSPON.08G0003580-1A, SSPON.03G0027480-2D, SSPON.03G0036290-1P, SSPON.03G0036290-2C, SSPON.03G0044400-1C, SSPON.03G0044400-1T, SSPON.03G0044410-1C, SSPON.02G0012520-3C, SSPON.06G0024080-1B, SSPON.08G0003580-2B, SSPON.08G0003580-3C, SSPON.03G0036290-3D, SSPON.03G0044400-1P, SSPON.03G0044400-2D, SSPON.02G0012520-4D, SSPON.04G0020730-1A

Genes (30): SSPON.01G0021280-1A, SSPON.01G0021280-1P, SSPON.01G0021280-2P, SSPON.01G0021280-3P, SSPON.01G0021290-1A, SSPON.04G0030020-2D, SSPON.05G0012080-1A, SSPON.06G0023880-3D, SSPON.02G0012520-1A, SSPON.05G0012080-1T, SSPON.05G0012080-2B, SSPON.03G0036290-1B, SSPON.02G0012520-2B, SSPON.05G0012080-3D, SSPON.08G0003580-1A, SSPON.03G0027480-2D, SSPON.03G0036290-1P, SSPON.03G0036290-2C, SSPON.03G0044400-1C, SSPON.03G0044400-1T, SSPON.03G0044410-1C, SSPON.02G0012520-3C, SSPON.06G0024080-1B, SSPON.08G0003580-2B, SSPON.08G0003580-3C, SSPON.03G0036290-3D, SSPON.03G0044400-1P, SSPON.03G0044400-2D, SSPON.02G0012520-4D, SSPON.04G0020730-1A
